PGSC0003DMG400023434 targets
Solanum tuberosum, PlantRegMap

Method: promoter motif matches that lie in conserved elements or pass the FunTFBS conservation filter

Targets with a functional binding site (FunTFBS) (14):
PGSC0003DMG400005867, PGSC0003DMG400009945, PGSC0003DMG400016133, PGSC0003DMG400022699, PGSC0003DMG400023212, PGSC0003DMG400027502, PGSC0003DMG400028735, PGSC0003DMG400035068, PGSC0003DMG400035379, PGSC0003DMG400038540, PGSC0003DMG400038944, PGSC0003DMG400039105, PGSC0003DMG401003118, PGSC0003DMG401027691

Targets with a motif in a conserved element (221):
PGSC0003DMG400024781, PGSC0003DMG400013213, PGSC0003DMG400036874, PGSC0003DMG400017168, PGSC0003DMG400005657, PGSC0003DMG400029661, PGSC0003DMG400011553, PGSC0003DMG400026381, PGSC0003DMG400037648, PGSC0003DMG400018466, PGSC0003DMG400001847, PGSC0003DMG400000078, PGSC0003DMG400027444, PGSC0003DMG402010281, PGSC0003DMG400044451, PGSC0003DMG400038306, PGSC0003DMG400043603, PGSC0003DMG400008703, PGSC0003DMG400006291, PGSC0003DMG400021311, PGSC0003DMG400009388, PGSC0003DMG400002385, PGSC0003DMG400014488, PGSC0003DMG400030888, PGSC0003DMG400042194,
PGSC0003DMG401031076, PGSC0003DMG400004621, PGSC0003DMG402018005, PGSC0003DMG400020213, PGSC0003DMG400007594, PGSC0003DMG400020238, PGSC0003DMG400008989, PGSC0003DMG403019442, PGSC0003DMG400021175, PGSC0003DMG400030029, PGSC0003DMG400024778, PGSC0003DMG400024464, PGSC0003DMG400005177, PGSC0003DMG400023728, PGSC0003DMG400017955, PGSC0003DMG400001066, PGSC0003DMG400021131, PGSC0003DMG400030722, PGSC0003DMG400028812, PGSC0003DMG400023330, PGSC0003DMG400015114, PGSC0003DMG400022244, PGSC0003DMG400040046, PGSC0003DMG400035890, PGSC0003DMG400030329,
PGSC0003DMG400022653, PGSC0003DMG400000172, PGSC0003DMG400024400, PGSC0003DMG400041994, PGSC0003DMG400006073, PGSC0003DMG400026107, PGSC0003DMG400007032, PGSC0003DMG400024285, PGSC0003DMG401024850, PGSC0003DMG400030638, PGSC0003DMG400019373, PGSC0003DMG400012879, PHT2;1, PGSC0003DMG400030894, PGSC0003DMG402030866, PGSC0003DMG400030519, PGSC0003DMG400013879, PGSC0003DMG400022562, PGSC0003DMG400015762, PGSC0003DMG400016144, PGSC0003DMG400020381, PGSC0003DMG400002001, PGSC0003DMG401010182, PGSC0003DMG400034376, PGSC0003DMG400011269,
PGSC0003DMG400027849, PGSC0003DMG402004019, PGSC0003DMG400018133, PGSC0003DMG400026771, PGSC0003DMG400036477, PGSC0003DMG400004266, PGSC0003DMG400016239, PGSC0003DMG402004707, PGSC0003DMG402008483, PGSC0003DMG400011561, PGSC0003DMG400015550, PGSC0003DMG400007943, PGSC0003DMG400008581, PGSC0003DMG400028632, PGSC0003DMG400034688, PGSC0003DMG400024530, PGSC0003DMG400024543, PGSC0003DMG400028209, PGSC0003DMG400027458, PGSC0003DMG400013206, PGSC0003DMG400035320, PGSC0003DMG400011149, PGSC0003DMG400008842, PGSC0003DMG400015542, PGSC0003DMG400001433,
PGSC0003DMG400045386, PGSC0003DMG401018402, PGSC0003DMG400027021, PGSC0003DMG401019681, PGSC0003DMG400014710, PGSC0003DMG400013432, PGSC0003DMG400020361, PGSC0003DMG400018978, PGSC0003DMG400010014, PGSC0003DMG400004712, PGSC0003DMG400001777, PGSC0003DMG402024603, PGSC0003DMG400006959, PGSC0003DMG400022205, PGSC0003DMG400040850, PGSC0003DMG400019287, PGSC0003DMG400039014, PGSC0003DMG400044445, PGSC0003DMG401021870, PGSC0003DMG400014800, PGSC0003DMG400046562, PGSC0003DMG400034487, PGSC0003DMG400018947, PGSC0003DMG400028445, PGSC0003DMG400028508,
PGSC0003DMG400002621, PGSC0003DMG400041114, PGSC0003DMG400010725, PGSC0003DMG400008586, PGSC0003DMG400035564, PGSC0003DMG400019118, PGSC0003DMG400010278, PGSC0003DMG400013962, PGSC0003DMG401012227, PGSC0003DMG402029032, PGSC0003DMG400006352, PGSC0003DMG400027472, PGSC0003DMG400045331, PGSC0003DMG402016766, PGSC0003DMG400019596, PGSC0003DMG400003070, PGSC0003DMG400012234, PGSC0003DMG400000212, PGSC0003DMG400046153, PGSC0003DMG400001796, PGSC0003DMG400011787, PGSC0003DMG400002191, PGSC0003DMG400016488, PGSC0003DMG400020533, PGSC0003DMG400003549,
PGSC0003DMG400029115, PGSC0003DMG400046849, PGSC0003DMG400045004, PGSC0003DMG400004329, PGSC0003DMG400027694, PGSC0003DMG400022194, PGSC0003DMG400017665, PGSC0003DMG400001850, PGSC0003DMG400005072, PGSC0003DMG401014514, PGSC0003DMG400030983, PGSC0003DMG401006177, PGSC0003DMG400003069, PGSC0003DMG400042856, PGSC0003DMG400010045, PGSC0003DMG400024909, PGSC0003DMG400000792, PGSC0003DMG400026021, PGSC0003DMG400026543, PGSC0003DMG400034773, PGSC0003DMG400020343, PGSC0003DMG402027214, PGSC0003DMG401008784, PGSC0003DMG400010879, PGSC0003DMG400007360,
PGSC0003DMG400030658, PGSC0003DMG400039085, PGSC0003DMG402014218, PGSC0003DMG400001876, PGSC0003DMG400028697, PGSC0003DMG402028933, PGSC0003DMG400017233, PGSC0003DMG400036566, PGSC0003DMG400027749, PGSC0003DMG400010489, PGSC0003DMG400011995, PGSC0003DMG400010947, PGSC0003DMG400024746, PGSC0003DMG402025754, PGSC0003DMG400012566, PGSC0003DMG400005614, PGSC0003DMG400009158, PGSC0003DMG400019582, PGSC0003DMG400005618, PGSC0003DMG400030936, PGSC0003DMG400010369, PGSC0003DMG400003007, PGSC0003DMG400020121, PGSC0003DMG400021604, PGSC0003DMG400021401,
PGSC0003DMG400024937, PGSC0003DMG400005670, PGSC0003DMG402012256, PGSC0003DMG402014514, PGSC0003DMG400021581, PGSC0003DMG400019508, PGSC0003DMG402002698, PGSC0003DMG400006674, PGSC0003DMG400003879, PGSC0003DMG400005615, PGSC0003DMG400016155, PGSC0003DMG400003627, PGSC0003DMG400012328, PGSC0003DMG400029406, PGSC0003DMG400019419, PGSC0003DMG400026073, PGSC0003DMG400009196, PGSC0003DMG402028957, PGSC0003DMG400025636, PGSC0003DMG400038752, PGSC0003DMG402019681
